A KEGG organism pathway
Organism: Veillonella dispar (Prokaryotes > Bacteria > other Bacillota > Veillonella)
Projected from a reference pathway through KEGG orthologs, so not all of it need apply to this organism.

Reaction sequence 1
(1) 5-Phospho-alpha-D-ribose 1-diphosphate <=> 1-(5-Phospho-D-ribosyl)-ATP. 1-(5-Phospho-D-ribosyl)-ATP + Diphosphate <=> ATP + 5-Phospho-alpha-D-ribose 1-diphosphate (R01071, EC 2.4.2.17). Catalysed by ATP phosphoribosyltransferase: hisG (NCTC11831_00121).
(2) 1-(5-Phospho-D-ribosyl)-ATP => Phosphoribosyl-AMP. 1-(5-Phospho-D-ribosyl)-ATP + H2O <=> Phosphoribosyl-AMP + Diphosphate (R04035, EC 3.6.1.31). Catalysed by phosphoribosyl-ATP pyrophosphohydrolase: hisE (NCTC11831_00127).
(3) Phosphoribosyl-AMP => 5-(5-Phospho-D-ribosylaminoformimino)-1-(5-phosphoribosyl)-imidazole-4-carboxamide. Phosphoribosyl-AMP + H2O <=> 5-(5-Phospho-D-ribosylaminoformimino)-1-(5-phosphoribosyl)-imidazole-4-carboxamide (R04037, EC 3.5.4.19). Catalysed by phosphoribosyl-AMP cyclohydrolase: NCTC11831_00126.
(4) 5-(5-Phospho-D-ribosylaminoformimino)-1-(5-phosphoribosyl)-imidazole-4-carboxamide <=> N-(5'-Phospho-D-1'-ribulosylformimino)-5-amino-1-(5''-phospho-D-ribosyl)-4-imidazolecarboxamide (R04640, EC 5.3.1.16). Catalysed by phosphoribosylformimino-5-aminoimidazole carboxamide ribotide isomerase: hisA (NCTC11831_00124).
(5) N-(5'-Phospho-D-1'-ribulosylformimino)-5-amino-1-(5''-phospho-D-ribosyl)-4-imidazolecarboxamide => D-erythro-1-(Imidazol-4-yl)glycerol 3-phosphate. N-(5'-Phospho-D-1'-ribulosylformimino)-5-amino-1-(5''-phospho-D-ribosyl)-4-imidazolecarboxamide + L-Glutamine <=> D-erythro-1-(Imidazol-4-yl)glycerol 3-phosphate + 1-(5'-Phosphoribosyl)-5-amino-4-imidazolecarboxamide + L-Glutamate (R04558, EC 4.3.2.10). Catalysed by imidazole glycerol-phosphate synthase subunit HisF: hisF_1 (NCTC11831_00125), hisF_2 (NCTC11831_00130); imidazole glycerol-phosphate synthase subunit HisH: hisH1 (NCTC11831_00129).
(6) D-erythro-1-(Imidazol-4-yl)glycerol 3-phosphate => 3-(Imidazol-4-yl)-2-oxopropyl phosphate. D-erythro-1-(Imidazol-4-yl)glycerol 3-phosphate <=> 3-(Imidazol-4-yl)-2-oxopropyl phosphate + H2O (R03457, EC 4.2.1.19). Catalysed by imidazoleglycerol-phosphate dehydratase: hisB (NCTC11831_00123).
(7) 3-(Imidazol-4-yl)-2-oxopropyl phosphate <=> L-Histidinol phosphate. L-Histidinol phosphate + 2-Oxoglutarate <=> 3-(Imidazol-4-yl)-2-oxopropyl phosphate + L-Glutamate (R03243, EC 2.6.1.9). Catalysed by histidinol-phosphate aminotransferase: hisC (NCTC11831_00128).
(8) L-Histidinol phosphate => L-Histidinol. L-Histidinol phosphate + H2O <=> L-Histidinol + Orthophosphate (R03013, EC 3.1.3.15). Catalysed by histidinol-phosphatase (PHP family): hisK (NCTC11831_00119).
(9) L-Histidinol => L-Histidinal. L-Histidinol + NAD+ <=> L-Histidinal + NADH + H+ (R03012, EC 1.1.1.23). Catalysed by histidinol dehydrogenase: hisD (NCTC11831_00122).
(10) L-Histidinal => L-Histidine. L-Histidinal + H2O + NAD+ <=> L-Histidine + NADH + H+ (R01163, EC 1.1.1.23). Catalysed by histidinol dehydrogenase: hisD.

Further reactions
* Imidazole-4-acetaldehyde => Imidazole-4-acetate. Imidazole-4-acetaldehyde + NAD+ + H2O <=> Imidazole-4-acetate + NADH + H+ (R04065, EC 1.2.1.3). Catalysed by aldehyde dehydrogenase (NAD+): aldA (NCTC11831_01493).

Name of this pathway: Histidine metabolism - Veillonella dispar
KEGG pathway vdn00340
Class: Metabolism > Amino acid metabolism

Modules complete in this genome
* Histidine biosynthesis, PRPP => histidine (M00026)
